Mitochondrial fatty acid beta-oxidation in Monodon monoceros

Class: Lipid metabolism. Proteins placed by automatic annotation (unreviewed entries).

Member: long-chain-acyl-CoA dehydrogenase (EC 1.3.8.8). Genes: ACADL (A0A4U1FKY6)
  hexanoyl-CoA + oxidized [electron-transfer flavoprotein] + H(+) = (2E)-hexenoyl-CoA + reduced [electron-transfer flavoprotein] [RHEA:43464]
  oxidized [electron-transfer flavoprotein] + hexadecanoyl-CoA + H(+) = (2E)-hexadecenoyl-CoA + reduced [electron-transfer flavoprotein] [RHEA:43448]
  tetradecanoyl-CoA + oxidized [electron-transfer flavoprotein] + H(+) = (2E)-tetradecenoyl-CoA + reduced [electron-transfer flavoprotein] [RHEA:47316]
  dodecanoyl-CoA + oxidized [electron-transfer flavoprotein] + H(+) = (2E)-dodecenoyl-CoA + reduced [electron-transfer flavoprotein] [RHEA:47296]
  decanoyl-CoA + oxidized [electron-transfer flavoprotein] + H(+) = (2E)-decenoyl-CoA + reduced [electron-transfer flavoprotein] [RHEA:48176]
  octanoyl-CoA + oxidized [electron-transfer flavoprotein] + H(+) = (2E)-octenoyl-CoA + reduced [electron-transfer flavoprotein] [RHEA:48180]
  eicosanoyl-CoA + oxidized [electron-transfer flavoprotein] + H(+) = (2E)-eicosenoyl-CoA + reduced [electron-transfer flavoprotein] [RHEA:47236]
  octadecanoyl-CoA + oxidized [electron-transfer flavoprotein] + H(+) = (2E)-octadecenoyl-CoA + reduced [electron-transfer flavoprotein] [RHEA:47240]
  a long-chain 2,3-saturated fatty acyl-CoA + oxidized [electron-transfer flavoprotein] + H(+) = a long-chain (2E)-enoyl-CoA + reduced [electron-transfer flavoprotein] [RHEA:17721]
  oxidized [electron-transfer flavoprotein] + (9Z)-octadecenoyl-CoA + H(+) = (2E,9Z)-octadecadienoyl-CoA + reduced [electron-transfer flavoprotein] [RHEA:47300]
  (5Z)-tetradecenoyl-CoA + oxidized [electron-transfer flavoprotein] + H(+) = (2E,5Z)-tetradecadienoyl-CoA + reduced [electron-transfer flavoprotein] [RHEA:47448]
  docosanoyl-CoA + oxidized [electron-transfer flavoprotein] + H(+) = (2E)-docosenoyl-CoA + reduced [electron-transfer flavoprotein] [RHEA:47228]
  tetracosanoyl-CoA + oxidized [electron-transfer flavoprotein] + H(+) = (2E)-tetracosenoyl-CoA + reduced [electron-transfer flavoprotein] [RHEA:47232]
Member: medium-chain acyl-CoA dehydrogenase (EC 1.3.8.7). Genes: ACADM (A0A8C6B6F7)
  hexanoyl-CoA + oxidized [electron-transfer flavoprotein] + H(+) = (2E)-hexenoyl-CoA + reduced [electron-transfer flavoprotein] [RHEA:43464]
  tetradecanoyl-CoA + oxidized [electron-transfer flavoprotein] + H(+) = (2E)-tetradecenoyl-CoA + reduced [electron-transfer flavoprotein] [RHEA:47316]
  oxidized [electron-transfer flavoprotein] + hexadecanoyl-CoA + H(+) = (2E)-hexadecenoyl-CoA + reduced [electron-transfer flavoprotein] [RHEA:43448]
  dodecanoyl-CoA + oxidized [electron-transfer flavoprotein] + H(+) = (2E)-dodecenoyl-CoA + reduced [electron-transfer flavoprotein] [RHEA:47296]
  a medium-chain 2,3-saturated fatty acyl-CoA + oxidized [electron-transfer flavoprotein] + H(+) = a medium-chain (2E)-enoyl-CoA + reduced [electron-transfer flavoprotein] [RHEA:14477]
  pentanoyl-CoA + oxidized [electron-transfer flavoprotein] + H(+) = (2E)-pentenoyl-CoA + reduced [electron-transfer flavoprotein] [RHEA:43456]
  decanoyl-CoA + oxidized [electron-transfer flavoprotein] + H(+) = (2E)-decenoyl-CoA + reduced [electron-transfer flavoprotein] [RHEA:48176]
  octanoyl-CoA + oxidized [electron-transfer flavoprotein] + H(+) = (2E)-octenoyl-CoA + reduced [electron-transfer flavoprotein] [RHEA:48180]
